MapMan bin: Protein biosynthesis > mRNA quality control > NMD Nonsense-Mediated Decay > effector protein (UPF1)
Species: Prasinoderma coloniale
Database: MapMan bin assignment (PLAZA 5.0)
Identifier: 17.3.2.3
Parent bin: Protein biosynthesis > mRNA quality control > NMD Nonsense-Mediated Decay

Genes assigned to this bin (1):
- PRCOL_00001514
